One subsystem of KBase model GCF_000186885.1, a genome-scale metabolic model of Desulfobulbus propionicus DSM 2032: 3 reactions and 4 genes.
The model file names no subsystems; reactions are grouped by the subsystem or pathway that their identifiers have in BiGG, VMH, KEGG or MetaCyc, so a group may be only a fragment of its pathway.

1. 6-Amino-2-oxohexanoate cyclation
   2-Oxo-6-aminocaproate → H2O + H+ + delta1-Piperideine-2-carboxylate  (cytosol)

2. L-Lysine 2,3-aminomutase, EC 5.4.3.2
   L-Lysine ⇌ L-beta-Lysine  (cytosol)
   Genes: DESPR_RS11805

3. Butanoyl-CoA:(acceptor) 2,3-oxidoreductase, EC 1.3.1.44, 1.3.8.1
   NADH + H+ + Crotonyl-CoA → NAD + Butyryl-CoA  (cytosol)
   Genes: DESPR_RS10025 and DESPR_RS03605 and DESPR_RS08580

Genes: DESPR_RS11805, DESPR_RS10025, DESPR_RS03605, DESPR_RS08580

Subsystem: Lysine degradation